Vesicle trafficking > post-Golgi trafficking > target membrane fusion > membrane fusion complexes > non-SNARE-type phytolongin
Salvia bowleyana, MapMan bin assignment (PLAZA 5.0)

Identifier: 22.3.5.1.6
Parent bin: Vesicle trafficking > post-Golgi trafficking > target membrane fusion > membrane fusion complexes

Genes assigned to this bin (2):
- SalBow4G2158
- SalBow7G2174
